Target: Taf8
Organism: Mus musculus (translated from human by orthology)
Identifier: Q9EQH4
Protein name: Transcription initiation factor TFIID subunit 8

Regulation collected from pathway and interaction resources:
Ar (Androgen receptor) regulates transcription of Taf8 [HTRIdb; PMID 20610535]
Foxp3 (Forkhead box protein P3) regulates transcription of Taf8 [HTRIdb; PMID 20554955]
Myc (Myc proto-oncogene protein) induces transcription of Taf8 [HTRI, HTRIdb, DoRothEA confidence D; PMID 12695333]
Binding partners, no direction known: Taf10 [DIP, HINT, HPRD, IntAct; PMID 23292512, 14580349, 15870280, 17375202, 25586196, 30442764, 33795473, 33958484, 33961781, 36201575, 38127763]; Taf12 [HINT, HPRD; PMID 23292512, 33961781, 14580349]; Taf2 [HINT, HPRD; PMID 27007846, 30442764, 33795473, 33958484, 33961781, 36201575, 38127763, 14580349]; Taf4 [HINT, HPRD, Lit-BM-17; PMID 11564872, 23292512, 30442764, 33795473, 33958484, 33961781, 36201575, 38127763, 14580349, 26186194]; Taf5 [HINT, HPRD; PMID 17375202, 23292512, 30442764, 33795473, 33958484, 33961781, 36201575, 38127763, 14580349]; Taf6 [HINT, HPRD; PMID 17375202, 23292512, 27007846, 30442764, 33795473, 33958484, 33961781, 36201575, 38127763, 14580349]; Taf9 [HINT, HPRD; PMID 23292512, 30442764, 33795473, 33958484, 33961781, 36201575, 38127763, 14580349]; Zdhhc17 [HINT, IntAct, Lit-BM-17; PMID 33961781, 24705354, 26186194]